# RNA processing > organelle machinery > RNA modification > C-to-U RNA editing > PPR-type RNA editing factor activities > RNA editing factor (MEF8-group)

Organism: Malus domestica
Source: MapMan bin assignment (PLAZA 5.0)

Genes assigned to this bin (2):
- MD08G1235200
- MD15G1426500

Identifier: 16.11.3.3.4.6
Parent bin: RNA processing > organelle machinery > RNA modification > C-to-U RNA editing > PPR-type RNA editing factor activities
